Organism: Mus musculus (translated from human by orthology)

Regulation collected from pathway and interaction resources:
- Binding partners, no direction known: Wdr35 [HINT, IntAct; PMID 27932497, 33961781, 36462505, 36775821]

Target: Ift43
Identifier: Q9DA69
Protein name: Intraflagellar transport protein 43 homolog